Peptidoglycan biosynthesis in Gossypium darwinii

Class: Cell wall biogenesis. Proteins placed by automatic annotation (unreviewed entries).

Member: UDP-N-acetylmuramate dehydrogenase (EC 1.3.1.98). Genes: ES288_D07G213600v1 (A0A5D2BYV5), ES288_A07G206500v1 (A0A5D2FXQ4)
  UDP-N-acetyl-alpha-D-muramate + NADP(+) = UDP-N-acetyl-3-O-(1-carboxyvinyl)-alpha-D-glucosamine + NADPH + H(+) [RHEA:12248]
Member: UDP-N-acetylmuramate--L-alanine ligase (EC 6.3.2.8). Genes: ES288_D11G013000v1 (A0A5D2AEP9), ES288_A11G013100v1 (A0A5D2EG71)
  UDP-N-acetyl-alpha-D-muramate + L-alanine + ATP = UDP-N-acetyl-alpha-D-muramoyl-L-alanine + ADP + phosphate + H(+) [RHEA:23372]
Other members. Genes: ES288_D01G042000v1 (A0A5D2DJU4), ES288_A01G038900v1 (A0A5D2HHP9)
